Pentose phosphate pathway in Streptomyces sviceus ATCC 29083

Class: Carbohydrate degradation. Proteins placed by automatic annotation (unreviewed entries).

Sub-pathway: D-glyceraldehyde 3-phosphate and beta-D-fructose 6-phosphate from D-ribose 5-phosphate and D-xylulose 5-phosphate (non-oxidative stage)
Step 2 of 3: transaldolase (EC 2.2.1.2). Genes: tal (SSEG_01818, B5HQY3), tal (SSEG_10258, B5I7T0)
  D-sedoheptulose 7-phosphate + D-glyceraldehyde 3-phosphate = D-erythrose 4-phosphate + beta-D-fructose 6-phosphate [RHEA:17053]

Sub-pathway: D-ribulose 5-phosphate from D-glucose 6-phosphate (oxidative stage)
Step 1 of 3: glucose-6-phosphate dehydrogenase (NADP(+)) (EC 1.1.1.49); glucose-6-phosphate dehydrogenase [NAD(P)(+)] (EC 1.1.1.363). Genes: zwf (SSEG_08755, B5HQY2), zwf (SSEG_10259, B5I7T1)
  D-glucose 6-phosphate + NADP(+) = 6-phospho-D-glucono-1,5-lactone + NADPH + H(+) [RHEA:15841]
Step 2 of 3: 6-phosphogluconolactonase (EC 3.1.1.31). Genes: pgl (SSEG_08753, B5HQY0)
  6-phospho-D-glucono-1,5-lactone + H2O = 6-phospho-D-gluconate + H(+) [RHEA:12556]
Step 3 of 3: phosphogluconate dehydrogenase (NADP(+)-dependent, decarboxylating) (EC 1.1.1.44). Genes: SSEG_05567 (B5I1N2)
  6-phospho-D-gluconate + NADP(+) = D-ribulose 5-phosphate + CO2 + NADPH [RHEA:10116]
